A KEGG organism pathway
Organism: Leucobacter allii (Prokaryotes > Bacteria > Actinomycetota > Leucobacter)
Genes are placed on KEGG's reference pathway by orthology. The organism may not use every step.

[Reaction sequence 1]
1. L-Glutamate => L-Glutamyl 5-phosphate. ATP + L-Glutamate <=> ADP + L-Glutamyl 5-phosphate (R00239, EC 2.7.2.11). Catalysed by glutamate 5-kinase: proB (MUN78_06100).
2. L-Glutamyl 5-phosphate => L-Glutamate 5-semialdehyde. L-Glutamate 5-semialdehyde + Orthophosphate + NADP+ <=> L-Glutamyl 5-phosphate + NADPH + H+ (R03313, EC 1.2.1.41). Catalysed by glutamate-5-semialdehyde dehydrogenase: MUN78_06105.
3. L-Glutamate 5-semialdehyde <=> (S)-1-Pyrroline-5-carboxylate. L-Glutamate 5-semialdehyde <=> (S)-1-Pyrroline-5-carboxylate + H2O (R03314). Non-enzymatic.
4. (S)-1-Pyrroline-5-carboxylate <=> L-Proline. L-Proline + NADP+ <=> (S)-1-Pyrroline-5-carboxylate + NADPH + H+ (R01251, EC 1.5.1.2). Catalysed by pyrroline-5-carboxylate reductase: proC (MUN78_13465).

[Reaction sequence 2]
1. L-Proline => (S)-1-Pyrroline-5-carboxylate. L-Proline + Quinone <=> (S)-1-Pyrroline-5-carboxylate + Hydroquinone (R01253, EC 1.5.5.2). Catalysed by RHH-type transcriptional regulator, proline utilization regulon repressor / proline dehydrogenase / delta 1-pyrroline-5-carboxylate dehydrogenase: MUN78_16340.
2. (S)-1-Pyrroline-5-carboxylate <=> L-Glutamate 5-semialdehyde. L-Glutamate 5-semialdehyde <=> (S)-1-Pyrroline-5-carboxylate + H2O (R03314). Non-enzymatic.
3. L-Glutamate 5-semialdehyde => L-Glutamate. L-Glutamate 5-semialdehyde + NADP+ + H2O <=> L-Glutamate + NADPH + H+ (R13148, EC 1.2.1.88). Catalysed by RHH-type transcriptional regulator, proline utilization regulon repressor / proline dehydrogenase / delta 1-pyrroline-5-carboxylate dehydrogenase: MUN78_16340.

[Further reactions]
- L-Arginine => Agmatine. L-Arginine <=> Agmatine + CO2 (R00566, EC 4.1.1.19). Catalysed by arginine decarboxylase: MUN78_08925, MUN78_09910.
- N4-Acetylaminobutanal => 4-Acetamidobutanoate. N4-Acetylaminobutanal + NAD+ + H2O <=> 4-Acetamidobutanoate + NADH + H+ (R05050, EC 1.2.1.3). Catalysed by aldehyde dehydrogenase (NAD+): MUN78_01350, MUN78_02045, MUN78_02470.
- gamma-Glutamyl-gamma-aminobutyraldehyde => 4-(L-gamma-Glutamylamino)butanoate. gamma-Glutamyl-gamma-aminobutyraldehyde + NAD+ + H2O <=> 4-(L-gamma-Glutamylamino)butanoate + NADH + H+ (R07417, EC 1.2.1.99). Catalysed by 4-(gamma-glutamylamino)butanal dehydrogenase: MUN78_13390.
- gamma-Glutamyl-gamma-aminobutyraldehyde => 4-(L-gamma-Glutamylamino)butanoate. gamma-Glutamyl-gamma-aminobutyraldehyde + NADP+ + H2O <=> 4-(L-gamma-Glutamylamino)butanoate + NADPH + H+ (R07418, EC 1.2.1.99). Catalysed by 4-(gamma-glutamylamino)butanal dehydrogenase: MUN78_13390.
- (S)-1-Pyrroline-5-carboxylate <=> L-Proline. L-Proline + NAD+ <=> (S)-1-Pyrroline-5-carboxylate + NADH + H+ (R01248, EC 1.5.1.2). Catalysed by pyrroline-5-carboxylate reductase: proC.
- 4-Guanidinobutanamide => 4-Guanidinobutanoate. 4-Guanidinobutanamide + H2O <=> 4-Guanidinobutanoate + Ammonia (R03180, EC 3.5.1.4). Catalysed by amidase: MUN78_05565, MUN78_09895, MUN78_14920, MUN78_16005.
- 4-Guanidinobutanoate <=> 4-Aminobutanoate. 4-Guanidinobutanoate + H2O <=> 4-Aminobutanoate + Urea (R01990, EC 3.5.3.7). Catalysed by guanidinobutyrase: speB (MUN78_09010).
- Agmatine => N-Carbamoylputrescine. Agmatine + H2O <=> N-Carbamoylputrescine + Ammonia (R01416, EC 3.5.3.12). Catalysed by agmatine deiminase: MUN78_04145.
- 4-Aminobutyraldehyde => 4-Aminobutanoate. 4-Aminobutyraldehyde + NADP+ + H2O <=> 4-Aminobutanoate + NADPH + H+ (R01986, EC 1.2.1.3). Catalysed by aldehyde dehydrogenase (NAD+): MUN78_01350, MUN78_02045, MUN78_02470.
- 4-Aminobutyraldehyde => 4-Aminobutanoate. 4-Aminobutyraldehyde + NAD+ + H2O <=> 4-Aminobutanoate + NADH + H+ (R02549, EC 1.2.1.3). Catalysed by aldehyde dehydrogenase (NAD+): MUN78_01350, MUN78_02045, MUN78_02470.
- Putrescine => N-Acetylputrescine. Acetyl-CoA + Putrescine <=> CoA + N-Acetylputrescine (R01154, EC 2.3.1.57). Catalysed by diamine N-acetyltransferase: MUN78_12925.
- Creatinine => N-Methylhydantoin. Creatinine + H2O <=> N-Methylhydantoin + Ammonia (R02922, EC 3.5.4.21). Catalysed by cytosine/creatinine deaminase: MUN78_00085.
- N-Methylhydantoin <=> N-Carbamoylsarcosine. ATP + N-Methylhydantoin + 2 H2O <=> ADP + Orthophosphate + N-Carbamoylsarcosine (R03187, EC 3.5.2.14). Catalysed by N-methylhydantoinase A: MUN78_01320, MUN78_12295, MUN78_16220; N-methylhydantoinase B: MUN78_01325, MUN78_12290, MUN78_16225.
- L-Glutamate 5-semialdehyde => L-Glutamate. L-Glutamate 5-semialdehyde + NAD+ + H2O <=> L-Glutamate + NADH + H+ (R00245, EC 1.2.1.88). Catalysed by RHH-type transcriptional regulator, proline utilization regulon repressor / proline dehydrogenase / delta 1-pyrroline-5-carboxylate dehydrogenase: MUN78_16340.
- (S)-1-Pyrroline-5-carboxylate => L-Glutamate. (S)-1-Pyrroline-5-carboxylate + NAD+ + 2 H2O <=> L-Glutamate + NADH + H+ (R00707, EC 1.2.1.88). Catalysed by RHH-type transcriptional regulator, proline utilization regulon repressor / proline dehydrogenase / delta 1-pyrroline-5-carboxylate dehydrogenase: MUN78_16340.
- L-1-Pyrroline-3-hydroxy-5-carboxylate => Hydroxyproline. Hydroxyproline + NAD+ <=> L-1-Pyrroline-3-hydroxy-5-carboxylate + NADH + H+ (R03291, EC 1.5.1.2). Catalysed by pyrroline-5-carboxylate reductase: proC.
- L-1-Pyrroline-3-hydroxy-5-carboxylate => Hydroxyproline. Hydroxyproline + NADP+ <=> L-1-Pyrroline-3-hydroxy-5-carboxylate + NADPH + H+ (R03293, EC 1.5.1.2). Catalysed by pyrroline-5-carboxylate reductase: proC.
- L-4-Hydroxyglutamate semialdehyde => L-erythro-4-Hydroxyglutamate. L-erythro-4-Hydroxyglutamate + NADH + H+ <=> L-4-Hydroxyglutamate semialdehyde + NAD+ + H2O (R05051, EC 1.2.1.88). Catalysed by RHH-type transcriptional regulator, proline utilization regulon repressor / proline dehydrogenase / delta 1-pyrroline-5-carboxylate dehydrogenase: MUN78_16340.
- L-erythro-4-Hydroxyglutamate => (4R)-4-Hydroxy-2-oxoglutarate. L-erythro-4-Hydroxyglutamate + 2-Oxoglutarate <=> (4R)-4-Hydroxy-2-oxoglutarate + L-Glutamate (R05052, EC 2.6.1.1). Catalysed by aspartate aminotransferase: MUN78_01985.
- L-1-Pyrroline-3-hydroxy-5-carboxylate => L-erythro-4-Hydroxyglutamate. L-1-Pyrroline-3-hydroxy-5-carboxylate + NAD+ + 2 H2O <=> L-erythro-4-Hydroxyglutamate + NADH + H+ (R04444, EC 1.2.1.88). Catalysed by RHH-type transcriptional regulator, proline utilization regulon repressor / proline dehydrogenase / delta 1-pyrroline-5-carboxylate dehydrogenase: MUN78_16340.
- L-1-Pyrroline-3-hydroxy-5-carboxylate => L-erythro-4-Hydroxyglutamate. L-1-Pyrroline-3-hydroxy-5-carboxylate + NADP+ + 2 H2O <=> L-erythro-4-Hydroxyglutamate + NADPH + H+ (R04445, EC 1.2.1.88). Catalysed by RHH-type transcriptional regulator, proline utilization regulon repressor / proline dehydrogenase / delta 1-pyrroline-5-carboxylate dehydrogenase: MUN78_16340.
- Peptide => L-Proline. Peptide + H2O <=> L-Proline + Peptide (R00135, EC 3.4.11.5). Catalysed by proline iminopeptidase: pip (MUN78_11655).

[Other genes on the map]
- speB (MUN78_02685): agmatinase [K25365; EC 3.5.3.7, 3.5.3.10]

Name of this pathway: Arginine and proline metabolism - Leucobacter allii
KEGG pathway lall00330
Class: Metabolism > Amino acid metabolism

[Modules complete in this genome]
- Proline biosynthesis, glutamate => proline (M00015)
- Proline degradation, proline => glutamate (M00970)
